Organism: Chrysolophus pictus. Proteins placed by automatic annotation (unreviewed entries).

Other members. Genes: ENSCPIG00010009251.1 (A0A8C3LKR3), ENSCPIG00010013666.1 (A0A8C3LY47), ENSCPIG00010012444.1 (A0A8C3Q1L6)

Pathway: glycogen metabolism (glycan biosynthesis) in Chrysolophus pictus.
